IMP biosynthesis via de novo pathway in Geococcyx californianus

Class: Purine metabolism. Proteins placed by automatic annotation (unreviewed entries).

Sub-pathway: IMP from 5-formamido-1-(5-phospho-D-ribosyl)imidazole-4-carboxamide
Step 1 of 1: IMP cyclohydrolase (EC 3.5.4.10); phosphoribosylaminoimidazolecarboxamide formyltransferase (EC 2.1.2.3). Genes: Atic (GEOCAL_R03510, A0A7K4JHI6)
  IMP + H2O = 5-formamido-1-(5-phospho-D-ribosyl)imidazole-4-carboxamide [RHEA:18445]
  (6R)-10-formyltetrahydrofolate + 5-amino-1-(5-phospho-beta-D-ribosyl)imidazole-4-carboxamide = 5-formamido-1-(5-phospho-D-ribosyl)imidazole-4-carboxamide + (6S)-5,6,7,8-tetrahydrofolate [RHEA:22192]
  10-formyldihydrofolate + 5-amino-1-(5-phospho-beta-D-ribosyl)imidazole-4-carboxamide = 5-formamido-1-(5-phospho-D-ribosyl)imidazole-4-carboxamide + 7,8-dihydrofolate [RHEA:59144]

Not placed at a step:
Other members. Genes: Airc (GEOCAL_R06096, A0A7K4IVI9), Gart_1 (GEOCAL_R08038, A0A7K4IZK6)
